Carbohydrate-active enzymes of one genome, by CAZy family (locus or protein name [GenBank protein]).
Glycoside Hydrolases (GH) in 14 proteins; GlycosylTransferases (GT) in 22 proteins; Polysaccharide Lyases (PL) in 1 proteins; Carbohydrate Esterases (CE) in 2 proteins; Carbohydrate-Binding Modules (CBM) in 5 proteins

GH1 (2): EAX85_08835 (LacG) [QHG76738.1]; EAX85_01160 [QHG75331.1]
GH13 (2): EAX85_11200 (TreC) [QHG77155.1]; EAX85_03195 [QHG75716.1]
GH32 (1): EAX85_11790 [QHG77253.1]
GH73 (4): EAX85_09100 [QHG76788.1]; EAX85_08590 [QHG77758.1]; EAX85_05495 [QHG76142.1]; EAX85_00100 [QHG75131.1]
GH170 (1): EAX85_04235 [QHG77719.1]
GHnc (4): EAX85_13125 [QHG77481.1]; EAX85_00345 [QHG75174.1]; EAX85_13695 [QHG77574.1]; EAX85_10805 [QHG77775.1]
GT2 (5): EAX85_13095 [QHG77476.1]; EAX85_08890 [QHG76748.1]; EAX85_11315 (PgaC) [QHG77173.1]; EAX85_02345 [QHG75554.1]; EAX85_08415 [QHG76664.1]
GT4 (7): EAX85_05590 (fragment) [QHG76159.1]; EAX85_02680 (BshA) [QHG75617.1]; EAX85_12445 [QHG77369.1]; EAX85_07005 [QHG76415.1]; EAX85_12450 [QHG77370.1]; EAX85_09390 [QHG76841.1]; EAX85_09080 (GtfA) [QHG76784.1]
GT8 (1): EAX85_09085 (GtfB) [QHG76785.1]
GT26 (1): EAX85_02325 [QHG75550.1]
GT28 (2): EAX85_12545 [QHG77386.1]; EAX85_06540 [QHG76332.1]
GT51 (3): EAX85_11485 [QHG77203.1]; EAX85_09890 [QHG76932.1]; EAX85_02720 [QHG75625.1]
GT119 (2): EAX85_04905 [QHG76032.1]; EAX85_14860 [QHG77686.1]
GTnc (1): EAX85_09410 [QHG76845.1]
PL8 (1): EAX85_11005 [QHG77120.1]
CE4 (1): EAX85_11325 (IcaB) [QHG77175.1]
CE9 (1): EAX85_08905 (NagA) [QHG76751.1]
CBM50 (3): EAX85_02550 (EbpS) [QHG75593.1]; EAX85_04525 [QHG75961.1]; EAX85_14360 (RpsE) [QHG77622.1]
CBM50+CBM50 (1): EAX85_02475 [QHG75580.1]
CBM50+CBM50+CBM50 (1): EAX85_11145 [QHG77145.1]

Together, these records describe Staphylococcus aureus WH3018.